Propanoate metabolism - Wallemia mellicola
KEGG pathway wse00640
Organism: Wallemia mellicola (Eukaryotes > Fungi > Basidiomycetes > Wallemiomycetes)
Derived from the reference map by orthology, which does not show that the pathway is active here.
Only part of this genome's gene assignments is listed here.
Class: Metabolism > Carbohydrate metabolism

Malonate semialdehyde pathway, propanoyl-CoA => acetyl-CoA (module M00013, partly present):
1. Propanoyl-CoA <=> Propenoyl-CoA. Reaction R04432 or R12356.
2. Propenoyl-CoA <=> 3-Hydroxypropionyl-CoA. 3-Hydroxypropionyl-CoA <=> Propenoyl-CoA + H2O (R03045, EC 4.2.1.-). Catalysed by multifunctional beta-oxidation protein: WALSEDRAFT_31106.
3. 3-Hydroxypropionyl-CoA => 3-Hydroxypropanoate. 3-Hydroxypropanoate + CoA <=> 3-Hydroxypropionyl-CoA + H2O (R03158, EC 3.1.2.4). Catalysed by 3-hydroxyisobutyryl-CoA hydrolase: WALSEDRAFT_31449.
4. 3-Hydroxypropanoate <=> 3-Oxopropanoate. Reaction R01608.
5. 3-Oxopropanoate => Acetyl-CoA. 3-Oxopropanoate + CoA + NAD+ <=> Acetyl-CoA + CO2 + NADH + H+ (R00705, EC 1.2.1.18, 1.2.1.27). Catalysed by malonate-semialdehyde dehydrogenase (acetylating) / methylmalonate-semialdehyde dehydrogenase: WALSEDRAFT_38232. Alternatively: 3-Oxopropanoate + CoA + NADP+ <=> Acetyl-CoA + CO2 + NADPH + H+ (R00706, EC 1.2.1.18). Catalysed by malonate-semialdehyde dehydrogenase (acetylating) / methylmalonate-semialdehyde dehydrogenase: WALSEDRAFT_38232.

Further reactions:
- (2S,3R)-3-Hydroxybutane-1,2,3-tricarboxylate <=> Succinate. (2S,3R)-3-Hydroxybutane-1,2,3-tricarboxylate <=> Pyruvate + Succinate (R00409, EC 4.1.3.30). Catalysed by isocitrate/methylisocitrate lyase: WALSEDRAFT_26918.
- Propanoyl-CoA <=> Propionyladenylate. Propionyladenylate + CoA <=> AMP + Propanoyl-CoA (R00926, EC 6.2.1.1). Catalysed by acetyl-CoA synthetase: WALSEDRAFT_16000.
- Propionyladenylate <=> Propanoate. ATP + Propanoate <=> Diphosphate + Propionyladenylate (R01354, EC 6.2.1.1). Catalysed by acetyl-CoA synthetase: WALSEDRAFT_16000.
- Enzyme N6-(dihydrolipoyl)lysine => Enzyme N6-(lipoyl)lysine. Enzyme N6-(dihydrolipoyl)lysine + NAD+ <=> Enzyme N6-(lipoyl)lysine + NADH + H+ (R07618, EC 1.8.1.4). Catalysed by dihydrolipoyl dehydrogenase: WALSEDRAFT_52848.
- Propanoate <=> Propanoyl phosphate. ATP + Propanoate <=> ADP + Propanoyl phosphate (R01353, EC 2.7.2.1). Catalysed by acetate kinase: WALSEDRAFT_54863.
- beta-Alanine <=> 3-Oxopropanoate. beta-Alanine + 2-Oxoglutarate <=> 3-Oxopropanoate + L-Glutamate (R00908, EC 2.6.1.19). Catalysed by 4-aminobutyrate aminotransferase: WALSEDRAFT_33779, WALSEDRAFT_59625; 4-aminobutyrate aminotransferase / (S)-3-amino-2-methylpropionate transaminase: WALSEDRAFT_32728.
- Acetyl-CoA => Malonyl-CoA. ATP + Acetyl-CoA + HCO3- <=> ADP + Orthophosphate + Malonyl-CoA (R00742, EC 6.4.1.2). Catalysed by acetyl-CoA carboxylase / biotin carboxylase 1: WALSEDRAFT_30776.
- (S)-Methylmalonate semialdehyde => Propanoyl-CoA. (S)-Methylmalonate semialdehyde + CoA + NAD+ <=> Propanoyl-CoA + CO2 + NADH + H+ (R00935, EC 1.2.1.27). Catalysed by malonate-semialdehyde dehydrogenase (acetylating) / methylmalonate-semialdehyde dehydrogenase: WALSEDRAFT_38232.
- Succinate <=> Succinyl-CoA. GTP + Succinate + CoA <=> GDP + Orthophosphate + Succinyl-CoA (R00432, EC 6.2.1.4). Catalysed by succinyl-CoA synthetase alpha subunit: WALSEDRAFT_59125; succinyl-CoA synthetase beta subunit: WALSEDRAFT_27417.
